base-degraded thiamine salvage

Organism: Lactococcus lactis 1064-C11
Source: Lactococcus_lactis_1064_C11_PGDB PathoLogic 1.0 (computationally predicted pathway/genome database)

Reaction steps:
1. formylaminopyrimidine + H2O => aminomethylpyrimidine + formate (EC 3.5.1; RXN-12612)
   no enzyme is linked to this step in the database
2. aminomethylpyrimidine + H2O => 4-amino-2-methyl-5-pyrimidinemethanol + ammonium (EC 3.5.99.2; RXN-12613)
   enzyme: Aminopyrimidine aminohydrolase, encoded by tenA (PPHIGDPK_00053)

Genes (1): tenA

Identifier: PWY-6899
Synonyms: formylaminopyrimidine salvage; base-degraded thiamin salvage
Pathway class: thiamine Diphosphate Salvage
Linked pathways: 4-amino-2-methyl-5-pyrimidinemethanol -> thiamine diphosphate salvage IV (yeast) -> hydroxymethylpyrimidine salvage; 4-amino-2-methyl-5-pyrimidinemethanol -> hydroxymethylpyrimidine salvage
Evidence: computational
